Lelliottia_amnigena_S4_bc4_testmultiplegenomes (TheMEMOLab/SalmonMicrobialGenomeAtlas_SMGA): Nitrogen metabolism
Organism: Lelliottia amnigena
3 reactions and 2 genes.

1. NADH:hydroxylamine oxidoreductase (HAMNOR)
   H2O + NAD+ + Ammonium <=> 2 H+ + Hydroxylamine + NADH  (cytosol)
   Genes: Lelliottia_amnigena_S4_bc4__testmultiplegenomes.RAST.CDS.3788

2. nitric oxide dioxygenase (NODOx), EC 1.14.12.17
   NADH + 2 Nitric oxide + 2 O2 => H+ + NAD+ + 2 Nitrate  (cytosol)
   Genes: Lelliottia_amnigena_S4_bc4__testmultiplegenomes.RAST.CDS.1127

3. nitric oxide dioxygenase (NODOy), EC 1.14.12.17
   NADPH + 2 Nitric oxide + 2 O2 => H+ + NADP+ + 2 Nitrate  (cytosol)
   Genes: Lelliottia_amnigena_S4_bc4__testmultiplegenomes.RAST.CDS.1127